Organism: Arabidopsis thaliana Ler
Source: LerCyc enzyme list, placed on PMN pathways by enzyme name (computationally predicted pathway/genome database)

Reactions in order:
1. an oxidized thioredoxin + NADPH + H+ => a reduced thioredoxin + NADP+ (EC 1.8.1.9)
   enzyme: thioredoxin reductase, encoded by GENE-AXX17_AT2G12620, GENE-AXX17_AT4G40490, GENE-AXX17_AT5G62580, GENE-AXX17_AT4G18330, GENE-AXX17_AT2G45660, GENE-AXX17_AT5G18400, GENE-AXX17_AT5G38080, GENE-AXX17_AT3G57240, GENE-AXX17_AT1G02230, GENE-AXX17_AT5G13520, GENE-AXX17_AT4G18320, GENE-AXX17_AT1G25500, GENE-AXX17_AT2G26640, GENE-AXX17_AT4G18300, GENE-AXX17_AT3G23010, GENE-AXX17_AT4G18310, GENE-AXX17_AT4G18290, GENE-AXX17_AT4G33070, GENE-AXX17_AT2G45650, GENE-AXX17_AT1G06470, GENE-AXX17_AT3G57230, GENE-AXX17_AT3G49430, GENE-AXX17_AT2G15570, GENE-AXX17_AT2G38950, GENE-AXX17_AT1G71930, GENE-AXX17_AT3G57210, GENE-AXX17_AT3G01140
   follows step 2
2. a reduced thioredoxin + an oxidized electron carrier => an oxidized thioredoxin + a reduced two electron carrier
   no enzyme is linked to this step in the database

Genes (27): GENE-AXX17_AT2G12620, GENE-AXX17_AT4G40490, GENE-AXX17_AT5G62580, GENE-AXX17_AT4G18330, GENE-AXX17_AT2G45660, GENE-AXX17_AT5G18400, GENE-AXX17_AT5G38080, GENE-AXX17_AT3G57240, GENE-AXX17_AT1G02230, GENE-AXX17_AT5G13520, GENE-AXX17_AT4G18320, GENE-AXX17_AT1G25500, GENE-AXX17_AT2G26640, GENE-AXX17_AT4G18300, GENE-AXX17_AT3G23010, GENE-AXX17_AT4G18310, GENE-AXX17_AT4G18290, GENE-AXX17_AT4G33070, GENE-AXX17_AT2G45650, GENE-AXX17_AT1G06470, GENE-AXX17_AT3G57230, GENE-AXX17_AT3G49430, GENE-AXX17_AT2G15570, GENE-AXX17_AT2G38950, GENE-AXX17_AT1G71930, GENE-AXX17_AT3G57210, GENE-AXX17_AT3G01140

This is the pathway thioredoxin pathway

Identifier: THIOREDOX-PWY
Pathway class: Reductant Biosynthesis
Evidence in the reference record: experimental

Summary (from the reference record of this pathway):
General background: Thioredoxins are ubiquitous small proteins, i.e. thiol:disulfide oxidoreductases, which contain a reactive disulfide bridge. Therefore reduced thioredoxins have the ability to regulate a vast number of physiological functions by reducing disulfide bridges on target proteins. The so oxidized thiredoxins are then reduced back by thioredoxin reductases; the cyclic process referred to as thioredoxin system [PMID 15012197]. Thioredoxins are found in different cellular components such as cytosol (TRXh), mitochondria and chloroplasts (TRXm, f, x and y). Those thioredoxins are reduced by different electron donor systems; the chloroplastic thioredoxins using ferredoxin and the cytosolic/mitochondrial thioredoxins NADPH as electron source [PMID 15642341]. About the pathway: Two genes (NTRA, NTRB) encoding cytosolic and mitochondrial isoforms of thioredoxin disulfide reductase have been identified and partially characterized in Arabidopsis thaliana [PMID 8308900]. Using knock-out mutants of Arabidopsis the two genes have been shown to both express two splice variants each, encoding for cytosolic and mitochondrial isoforms. The results indicate that NTRA codes mainly for the cytosolic isoform and NTRB represents the major mitochondrial form [PMID 8308900] [PMID 15642341]. Recently a third isoform NTRC has been identified in rice which counterpart in Arabidopsis thaliana appears to be involved in plant protection against oxidative stress [PMID 15292215].
